Biotin biosynthesis in Monilinia vaccinii-corymbosi

Class: Cofactor biosynthesis. Proteins placed by automatic annotation (unreviewed entries).

Other members. Genes: DSL72_005882 (A0A8A3PGA0)
